A KEGG organism pathway
Organism: Xylophilus rhododendri (Prokaryotes > Bacteria > Betaproteobacteria > Xylophilus)
Derived from the reference map by orthology, which does not show that the pathway is active here.

Genes
  GT347_08520: ribonuclease III [K03685; EC 3.1.26.3]
  GT347_21340: oligoribonuclease [K13288; EC 3.1.-.-]
  GT347_17755: serine protein kinase RIO [K07178; EC 2.7.11.1]

This pathway is Ribosome biogenesis in eukaryotes - Xylophilus rhododendri.
KEGG pathway xyk03008
Class: Genetic Information Processing > Translation
